One subsystem of EMBL GEMs Paenibacillus oryzae 1DrF 4, a genome-scale metabolic model of Paenibacillus oryzae 1DrF 4: 13 reactions and 18 genes.
The model file names no subsystems; reactions are grouped by the subsystem or pathway that their identifiers have in BiGG, VMH, KEGG or MetaCyc, so a group may be only a fragment of its pathway.

reaction | equation | compartment | EC | gene rule | PMID
Aspartate kinase | L-Aspartate + ATP ⇌ 4-Phospho-L-aspartate + ADP | cytosol | 2.7.2.4 | WP_068681166.1 or WP_068686624.1 | -
L-allo-threonine dehydrogenase | L-Allo-threonine + NADP+ ⇌ L-2-Amino-3-oxobutanoate + H+ + NADPH | cytosol | 1.1.1.381 | WP_068682139.1 or WP_068682658.1 | -
Homoserine dehydrogenase (NADPH) | L-Homoserine + NADP+ ⇌ L-Aspartate 4-semialdehyde + H+ + NADPH | cytosol | 1.1.1.3 | WP_068680633.1 | -
Dihydrodipicolinate synthase | L-Aspartate 4-semialdehyde + Pyruvate → 2,3-Dihydrodipicolinate + H+ + 2 H2O | cytosol | - | WP_068681168.1 or WP_068684959.1 or WP_068687091.1 | -
Dihydrodipicolinate reductase (NADPH) | 2,3-Dihydrodipicolinate + H+ + NADPH → NADP+ + 2,3,4,5-Tetrahydrodipicolinate | cytosol | 1.3.1.26 | WP_068683846.1 | -
Tetrahydrodipicolinate succinylase | H2O + Succinyl-CoA + 2,3,4,5-Tetrahydrodipicolinate → CoA + N-Succinyl-2-L-amino-6-oxoheptanedioate | cytosol | 2.3.1.117 | WP_068678887.1 or WP_082967421.1 | -
Succinyldiaminopimelate transaminase | 2-Oxoglutarate + N-Succinyl-LL-2,6-diaminoheptanedioate ⇌ L-Glutamate + N-Succinyl-2-L-amino-6-oxoheptanedioate | cytosol | 2.6.1.17 | WP_068686868.1 | -
Homoserine kinase | ATP + L-Homoserine → ADP + H+ + O-Phospho-L-homoserine | cytosol | 2.7.1.39 | WP_082967262.1 | -
Threonine synthase | H2O + O-Phospho-L-homoserine → Phosphate + L-Threonine | cytosol | 4.2.3.1 | WP_068684772.1 | -
Succinyl-diaminopimelate desuccinylase | H2O + N-Succinyl-LL-2,6-diaminoheptanedioate → LL-2,6-Diaminoheptanedioate + Succinate | cytosol | 3.5.1.18 | WP_082967530.1 | -
Diaminopimelate epimerase | LL-2,6-Diaminoheptanedioate ⇌ Meso-2,6-Diaminoheptanedioate | cytosol | 5.1.1.7 | WP_068684015.1 | -
Diaminopimelate decarboxylase | Meso-2,6-Diaminoheptanedioate + H+ → CO2 + L-Lysine | cytosol | 4.1.1.20 | WP_068686890.1 | -
Lysine decarboxylase | H+ + L-Lysine → 1,5-Diaminopentane + CO2 | cytosol | 4.1.1.18 | WP_068686976.1 | -

Subsystem: Threonine and Lysine Metabolism